L-serine biosynthesis in Peptidiphaga gingivicola

Class: Amino-acid biosynthesis. Proteins placed by automatic annotation (unreviewed entries).

Sub-pathway: L-serine from 3-phospho-D-glycerate
Step 1 of 3: phosphoglycerate dehydrogenase (EC 1.1.1.95); 2-oxoglutarate reductase (EC 1.1.1.399). Genes: A4H34_09405 (A0A179B2L2)
  (2R)-3-phosphoglycerate + NAD(+) = 3-phosphooxypyruvate + NADH + H(+) [RHEA:12641]
  (R)-2-hydroxyglutarate + NAD(+) = 2-oxoglutarate + NADH + H(+) [RHEA:49612]
Step 2 of 3: phosphoserine transaminase (EC 2.6.1.52). Genes: A4H34_03770 (A0A179B5H2)
  O-phospho-L-serine + 2-oxoglutarate = 3-phosphooxypyruvate + L-glutamate [RHEA:14329]
  4-(phosphooxy)-L-threonine + 2-oxoglutarate = (R)-3-hydroxy-2-oxo-4-phosphooxybutanoate + L-glutamate [RHEA:16573]
Step 3 of 3: phosphoserine phosphatase (EC 3.1.3.3). Genes: A4H34_07750 (A0A179B7I8)
  O-phospho-L-serine + H2O = L-serine + phosphate [RHEA:21208]
  O-phospho-D-serine + H2O = D-serine + phosphate [RHEA:24873]
